# ABC transporters - Paraburkholderia fungorum
KEGG pathway bfn02010
Organism: Paraburkholderia fungorum (Prokaryotes > Bacteria > Betaproteobacteria > Paraburkholderia)
The steps and any description are KEGG's general ones. This genome's genes are matched to them by orthology.
Class: Environmental Information Processing > Membrane transport

The ATP-binding cassette (ABC) transporters form one of the largest known protein families, and are widespread in bacteria, archaea, and eukaryotes. They couple ATP hydrolysis to active transport of a wide variety of substrates such as ions, sugars, lipids, sterols, peptides, proteins, and drugs. The structure of a prokaryotic ABC transporter usually consists of three components; typically two integral membrane proteins each having six transmembrane segments, two peripheral proteins that bind and hydrolyze ATP, and a periplasmic (or lipoprotein) substrate-binding protein. Many of the genes for the three components form operons as in fact observed in many bacterial and archaeal genomes. On the other hand, in a typical eukaryotic ABC transporter, the membrane spanning protein and the ATP-binding protein are fused, forming a multi-domain protein with the membrane-spanning domain (MSD) and the nucleotide-binding domain (NBD).

Interactions and regulation (reference wiring, genes placed by orthology)
Sulfate/Thiosulfate is linked to the complex of cysA + cysW + cysT + OI25_1247 [cysP] (relation type not given).
Orthophosphate is linked to the complex of pstB + pstA + pstC + pstS (relation type not given).
L-Lysine/L-Arginine/L-Ornithine is linked to the complex of OI25_1403 [argT] group (OI25_1403 [argT], OI25_155 [argT], OI25_5540 [argT], OI25_5930 [argT], OI25_6282 [argT], OI25_6522 [argT]) + OI25_167 [hisQ]/OI25_647 [hisQ] + OI25_166 [hisM]/OI25_648 [hisM] + OI25_165 [hisP]/OI25_649 [hisP] (relation type not given).
L-Glutamine is linked to the complex of OI25_5860 [glnQ] + OI25_5861 [glnP] + OI25_5862 [glnH] (relation type not given).
Orthophosphoric monoester is linked to the complex of phnC + phnE + phnD (relation type not given).
L-Histidine is linked to the complex of OI25_165 [hisP]/OI25_649 [hisP] + OI25_167 [hisQ]/OI25_647 [hisQ] + OI25_166 [hisM]/OI25_648 [hisM] + OI25_646 [hisJ] (relation type not given).
Lipopolysaccharide is linked to the complex of OI25_824 [wzt] + OI25_825 [wzm] (relation type not given).
Taurine is linked to the complex of OI25_1196 [tauB]/OI25_4381 [tauB] + OI25_1195 [tauC]/OI25_4382 [tauC] + tauA (relation type not given).
Alkanesulfonate is linked to the complex of OI25_3379 [ssuB] group (OI25_3379 [ssuB], OI25_3736 [ssuB], OI25_3788 [ssuB], OI25_3940 [ssuB], OI25_54 [ssuB], OI25_6202 [ssuB], OI25_67 [ssuB], OI25_7663 [ssuB], OI25_99 [ssuB]) + OI25_3380 [ssuC] group (OI25_3380 [ssuC], OI25_3735 [ssuC], OI25_3789 [ssuC], OI25_3939 [ssuC], OI25_55 [ssuC], OI25_6201 [ssuC], OI25_65 [ssuC], OI25_66 [ssuC], OI25_6726 [ssuC], OI25_6728 [ssuC], OI25_7662 [ssuC], OI25_98 [ssuC]) + OI25_171 [ssuA] group (OI25_171 [ssuA], OI25_175 [ssuA], OI25_3378 [ssuA], OI25_3734 [ssuA], OI25_3941 [ssuA], OI25_3945 [ssuA], OI25_4230 [ssuA], OI25_53 [ssuA], OI25_5458 [ssuA], OI25_6203 [ssuA], OI25_64 [ssuA], OI25_6729 [ssuA], OI25_7072 [ssuA], OI25_7664 [ssuA], OI25_97 [ssuA]) (relation type not given).
L-Glutamate/L-Aspartate is linked to the complex of OI25_2051 [gltL] + OI25_2049 [gltJ] + OI25_2050 [gltK] + OI25_2048 [gltI] (relation type not given).
Octopine/Nopaline is linked to the complex of OI25_4279 [occP] + OI25_4281 [occQ] + OI25_4280 [occM] + OI25_4282 [occT] (relation type not given).
Lipo-oligosaccharide is linked to the complex of nodI + OI25_3315 [nodJ] (relation type not given).
Fe3+ is linked to the complex of OI25_4290 [afuC]/OI25_4863 [afuC]/OI25_6852 [afuC] + OI25_4289 [afuB]/OI25_4862 [afuB]/OI25_6853 [afuB] + OI25_4288 [afuA]/OI25_4859 [afuA]/OI25_6854 [afuA] (relation type not given).
Molybdate is linked to the complex of wtpC/OI25_5262 [modC] + modB/wtpC + modA group (modA, OI25_4268 [modA], OI25_6951 [modA], OI25_7777 [modA]) (relation type not given).
L-Cystine is linked to the complex of OI25_2726 [tcyC] + OI25_2725 [tcyB]/OI25_3806 [tcyB] + OI25_2724 [tcyA]/OI25_3805 [tcyA] (relation type not given).
Lipoprotein is linked to the complex of lolD + OI25_2865 [lolC_E_F] (relation type not given).
Putrescine is linked to the complex of OI25_3249 [potI]/OI25_6712 [potI] + OI25_3247 [potG]/OI25_6714 [potG] + OI25_3246 [potF] group (OI25_3246 [potF], OI25_5191 [potF], OI25_5931 [potF], OI25_6715 [potF], OI25_6992 [potF]) + OI25_3248 [potH]/OI25_6713 [potH] (relation type not given).
2-Aminoethylphosphonate is linked to the complex of phnV + phnT + phnS + phnU (relation type not given).
Lipopolysaccharide is linked to the complex of lptB + lptG + lptF (relation type not given).
Heme is linked to the complex of ccmA + ccmB + ccmC (relation type not given).
Maltose/Maltodextrin is linked to OI25_2175 [malK] group (OI25_2175 [malK], OI25_6656 [malK], OI25_4497 [msmX], OI25_4949 [msmX], OI25_5777 [msmX], OI25_6125 [msmX], OI25_699 [msmX]) (relation type not given).
Betaine/Choline/L-Proline is linked to the complex of proV + choW + choX/OI25_4007 [proX] (relation type not given).
Betaine/Choline/L-Proline is linked to the complex of proV + OI25_5406 [opuBD]/OI25_5408 [opuBD] + OI25_5407 [opuC] (relation type not given).
Galactose oligosaccharide/Cyclomaltodextrin/Maltodextrin is linked to OI25_2175 [malK] group (relation type not given).
L-Valine/L-Leucine/L-Isoleucine is linked to the complex of OI25_1527 [livF] group (OI25_1527 [livF], OI25_1535 [livF], OI25_2282 [livF], OI25_2608 [livF], OI25_3026 [livF], OI25_323 [livF], OI25_4043 [livF], OI25_4219 [livF], OI25_6347 [livF], OI25_7290 [livF]) + OI25_1534 [livG] group (OI25_1534 [livG], OI25_322 [livG], OI25_1526 [livG], OI25_2281 [livG], OI25_2607 [livG], OI25_3025 [livG], OI25_4042 [livG], OI25_4220 [livG], OI25_6346 [livG], OI25_7289 [livG]) + OI25_3024 [livH] group (OI25_3024 [livH], OI25_4221 [livH], OI25_6345 [livH], OI25_1530 [livM], OI25_1534 [livG], OI25_2280 [livM], OI25_2606 [livM], OI25_322 [livG], OI25_4041 [livM], OI25_7292 [livM]) + OI25_1529 [livH] group (OI25_1529 [livH], OI25_1533 [livH], OI25_2279 [livH], OI25_2605 [livH], OI25_3024 [livH], OI25_321 [livH], OI25_4040 [livH], OI25_4221 [livH], OI25_6345 [livH], OI25_7291 [livH]) + OI25_1219 [livK] group (OI25_1219 [livK], OI25_1306 [livK], OI25_1528 [livK], OI25_1531 [livK], OI25_1532 [livK], OI25_1557 [livK], OI25_185 [livK], OI25_2278 [livK], OI25_3023 [livK], OI25_320 [livK], OI25_4044 [livK], OI25_4222 [livK], OI25_440 [livK], OI25_4986 [livK], OI25_5165 [livK], OI25_6351 [livK], OI25_6651 [livK], OI25_7013 [livK], OI25_7293 [livK], OI25_758 [livK]) (relation type not given).
Melibiose/Raffinose/Isomaltotriose is linked to OI25_4497 [msmX] group (OI25_4497 [msmX], OI25_4949 [msmX], OI25_5777 [msmX], OI25_6125 [msmX], OI25_699 [msmX]) (relation type not given).
Mannitol/D-Sorbitol is linked to the complex of OI25_2175 [malK] group + OI25_2173 [smoG] + OI25_2172 [smoF] + OI25_2171 [smoE] (relation type not given).
D-Methionine is linked to the complex of OI25_2432 [metN]/OI25_6605 [metN] + OI25_2433 [metI]/OI25_6606 [metI] + OI25_1145 [metQ] group (OI25_1145 [metQ], OI25_2434 [metQ], OI25_6520 [metQ], OI25_6603 [metQ], OI25_75 [metQ]) (relation type not given).
Urea is linked to the complex of urtE + urtD + urtC + urtB + OI25_4192 [urtA]/OI25_4985 [urtA]/OI25_777 [urtA] (relation type not given).
Sucrose/Maltose/alpha,alpha-Trehalose is linked to OI25_4497 [msmX] group (relation type not given).
Oligopeptide is linked to the complex of OI25_6422 [oppF] + OI25_6423 [oppD] + OI25_6424 [oppC] + OI25_6425 [oppB] + OI25_6426 [oppA] (relation type not given).
Dipeptide/Heme/5-Aminolevulinate is linked to the complex of OI25_1673 [dppF] + OI25_1672 [dppD] + OI25_1671 [dppC] + OI25_1670 [dppB] + OI25_1233 [dppA]/OI25_1668 [dppA]/OI25_1669 [dppA] (relation type not given).
alpha,alpha-Trehalose/Maltose is linked to OI25_2175 [malK]/OI25_6656 [malK] (relation type not given).
Glutathione is linked to the complex of nikE + OI25_2295 [gsiD] + OI25_2294 [gsiC] + OI25_2293 [gsiB] (relation type not given).
Cellobiose is linked to OI25_4497 [msmX] group (relation type not given).
alpha-1,5-L-Arabinobiose/alpha-1,5-L-Arabinotriose/alpha-1,5-L-Arabinotetraose is linked to OI25_4497 [msmX] group (relation type not given).
Chitobiose is linked to OI25_4497 [msmX] group (relation type not given).
Phospholipid is linked to the complex of OI25_1210 [mlaF]/OI25_1837 [mlaF] + OI25_1211 [mlaE]/OI25_1838 [mlaE] + OI25_1841 [mlaC]/OI25_5484 [mlaC] + mlaD/OI25_1209 [mlaD] + OI25_1842 [mlaB] (relation type not given).
Fe(III)hydroxamate is linked to the complex of OI25_6229 [fhuD] + OI25_6227 [fhuB] + OI25_6226 [fhuC] (relation type not given).
D-Glucose/D-Mannose is linked to the complex of OI25_4497 [msmX] group + OI25_4498 [gtsC]/OI25_700 [gtsC] + OI25_4499 [gtsB]/OI25_701 [gtsB] + OI25_4500 [gtsA]/OI25_702 [gtsA] (relation type not given).
Adenosine/Inosine/Uridine is linked to the complex of OI25_2798 [bmpA] group (OI25_2798 [bmpA], OI25_3238 [bmpA], OI25_3684 [bmpA], OI25_3984 [bmpA], OI25_7102 [bmpA]) + OI25_3237 [nupC]/OI25_7100 [nupC]/OI25_7105 [nupC] + OI25_3235 [nupA]/OI25_7098 [nupA] + OI25_3236 [nupB]/OI25_7101 [nupB]/OI25_7106 [nupB] (relation type not given).
L-Arabinose is linked to the complex of araG/OI25_2006 [araG] + OI25_1479 [araH]/OI25_2007 [araH] + OI25_1481 [araF]/OI25_2005 [araF] (relation type not given).
D-Xylose is linked to the complex of xylG + OI25_5184 [xylH] + xylF (relation type not given).
AI-2/D-Ribose/D-Xylose is linked to the complex of ccmA group (ccmA, OI25_2181 [rbsA], OI25_4475 [rbsA], OI25_4694 [rbsA], OI25_6669 [rbsA], OI25_6769 [rbsA]) + OI25_2182 [rbsC] group (OI25_2182 [rbsC], OI25_4476 [rbsC], OI25_4693 [rbsC], OI25_6670 [rbsC], OI25_6768 [rbsC], OI25_766 [rbsC]) + OI25_2180 [rbsB] group (OI25_2180 [rbsB], OI25_3293 [rbsB], OI25_4477 [rbsB], OI25_4692 [rbsB], OI25_5373 [rbsB], OI25_6289 [rbsB], OI25_6668 [rbsB], OI25_6767 [rbsB], OI25_765 [rbsB]) (relation type not given).
D-Galactofuranose is linked to the complex of OI25_1316 [ytfQ]/OI25_4309 [ytfQ] + ccmA + OI25_1318 [ytfT] group (OI25_1318 [ytfT], OI25_1319 [ytfT], OI25_4306 [ytfT], OI25_4307 [ytfT]) (relation type not given).
D-Fructose is linked to the complex of OI25_6646 [frcA] + OI25_6647 [frcC] + OI25_6648 [frcB] (relation type not given).
D-Rhamnose is linked to the complex of OI25_6829 [rhaT] + OI25_6831 [rhaQ] + OI25_6830 [rhaP] + rhaS (relation type not given).
sn-Glycerol 3-phosphate is linked to the complex of OI25_1895 [ugpC] + OI25_1896 [ugpE] + OI25_1897 [ugpA] + OI25_1898 [ugpB] (relation type not given).

Genes
OI25_1247: sulfate ABC transporter, sulfate-binding family protein [K02048]
OI25_3321: sulfate ABC transporter, sulfate-binding family protein [K23163]
cysT (OI25_3322): sulfate ABC transporter, permease protein CysT [K02046]
cysW (OI25_3323): sulfate ABC transporter, permease protein CysW [K02047]
cysA (OI25_3324): sulfate ABC transporter, ATP-binding family protein [K02045; EC 7.3.2.3]
tauA (OI25_1197): taurine ABC transporter, periplasmic binding protein [K15551]
tauA (OI25_4380): taurine ABC transporter, periplasmic binding protein [K15551]
OI25_1195: binding--dependent transport system inner membrane component family protein [K15552]
OI25_4382: binding--dependent transport system inner membrane component family protein [K15552]
OI25_1196: ABC transporter family protein [K10831; EC 7.6.2.7]
OI25_4381: ABC transporter family protein [K10831; EC 7.6.2.7]
OI25_171: ABC transporter, substrate-binding, aliphatic sulfonates family protein [K15553]
OI25_175: ABC transporter, substrate-binding, aliphatic sulfonates family protein [K15553]
OI25_3378: bacterial extracellular solute-binding s, 3 family protein [K15553]
OI25_3734: ABC transporter, substrate-binding, aliphatic sulfonates family protein [K15553]
OI25_3941: NMT1-like family protein [K15553]
OI25_3945: ABC transporter, substrate-binding, aliphatic sulfonates family protein [K15553]
OI25_4230: ABC transporter, substrate-binding, aliphatic sulfonates family protein [K15553]
OI25_53: NMT1-like family protein [K15553]
OI25_5458: ABC transporter, substrate-binding, aliphatic sulfonates family protein [K15553]
OI25_6203: bacterial extracellular solute-binding s, 3 family protein [K15553]
OI25_64: bacterial extracellular solute-binding s, 3 family protein [K15553]
OI25_6729: NMT1-like family protein [K15553]
OI25_7072: ABC transporter, substrate-binding, aliphatic sulfonates family protein [K15553]
OI25_7664: bacterial extracellular solute-binding s, 3 family protein [K15553]
OI25_97: bacterial extracellular solute-binding s, 3 family protein [K15553]
OI25_3380: binding--dependent transport system inner membrane component family protein [K15554]
OI25_3735: binding--dependent transport system inner membrane component family protein [K15554]
OI25_3789: binding--dependent transport system inner membrane component family protein [K15554]
OI25_3939: binding--dependent transport system inner membrane component family protein [K15554]
OI25_55: binding--dependent transport system inner membrane component family protein [K15554]
OI25_6201: binding--dependent transport system inner membrane component family protein [K15554]
OI25_65: binding--dependent transport system inner membrane component family protein [K15554]
OI25_66: binding--dependent transport system inner membrane component family protein [K15554]
OI25_6726: binding--dependent transport system inner membrane component family protein [K15554]
OI25_6728: binding--dependent transport system inner membrane component family protein [K15554]
OI25_7662: binding--dependent transport system inner membrane component family protein [K15554]
OI25_98: binding--dependent transport system inner membrane component family protein [K15554]
OI25_3379: ABC transporter family protein [K15555; EC 7.6.2.14]
OI25_3736: ABC transporter family protein [K15555; EC 7.6.2.14]
OI25_3788: ABC transporter family protein [K15555; EC 7.6.2.14]
OI25_3940: ABC transporter family protein [K15555; EC 7.6.2.14]
OI25_54: ABC transporter family protein [K15555; EC 7.6.2.14]
OI25_6202: ABC transporter family protein [K15555; EC 7.6.2.14]
OI25_67: ABC transporter family protein [K15555; EC 7.6.2.14]
OI25_7663: ABC transporter family protein [K15555; EC 7.6.2.14]
OI25_99: ABC transporter family protein [K15555; EC 7.6.2.14]
OI25_4268: bacterial extracellular solute-binding family protein [K02020]
modA (OI25_5260): molybdate ABC transporter, periplasmic molybdate-binding protein [K02020]
OI25_6951: bacterial extracellular solute-binding family protein [K02020]
OI25_7777: bacterial extracellular solute-binding family protein [K02020]
modB (OI25_5261): molybdate ABC transporter, permease protein [K02018]
wtpC (OI25_6950): molybdate/tungstate import ATP-binding WtpC domain protein [K02017, K02018; EC 7.3.2.5]
OI25_5262: ABC transporter family protein [K02017; EC 7.3.2.5]
OI25_4288: bacterial extracellular solute-binding family protein [K02012]
OI25_4859: putative 2-aminoethylphosphonate ABC transporter, periplasmic 2-aminoethylphosphonate-binding protein [K02012]
OI25_6854: bacterial extracellular solute-binding family protein [K02012]
OI25_4289: binding--dependent transport system inner membrane component family protein [K02011]
OI25_4862: putative 2-aminoethylphosphonate ABC transporter, permease protein [K02011]
OI25_6853: binding--dependent transport system inner membrane component family protein [K02011]
OI25_4290: ABC transporter family protein [K02010; EC 7.2.2.7]
OI25_4863: putative 2-aminoethylphosphonate ABC transporter, ATP-binding protein [K02010; EC 7.2.2.7]
OI25_6852: ABC transporter family protein [K02010; EC 7.2.2.7]
OI25_3246: bacterial extracellular solute-binding family protein [K11073]
OI25_5191: bacterial extracellular solute-binding family protein [K11073]
OI25_5931: bacterial extracellular solute-binding family protein [K11073]
OI25_6715: bacterial extracellular solute-binding family protein [K11073]
OI25_6992: bacterial extracellular solute-binding family protein [K11073]
OI25_3249: binding--dependent transport system inner membrane component family protein [K11074]
OI25_6712: binding--dependent transport system inner membrane component family protein [K11074]
OI25_3248: binding--dependent transport system inner membrane component family protein [K11075]
OI25_6713: binding--dependent transport system inner membrane component family protein [K11075]
OI25_3247: polyamine ABC transporter, ATP-binding family protein [K11076; EC 7.6.2.16]
OI25_6714: polyamine ABC transporter, ATP-binding family protein [K11076; EC 7.6.2.16]
phnS (OI25_4333): 2-aminoethylphosphonate ABC transporter, 2-aminoethylphosphonate binding protein [K11081]
phnV (OI25_4330): 2-aminoethylphosphonate ABC transport system, membrane component PhnV [K11082]
phnU (OI25_4331): 2-aminoethylphosphonate ABC transporter, permease protein [K11083]
phnT (OI25_4332): 2-aminoethylphosphonate ABC transport system, ATP-binding component PhnT [K11084]
choX (OI25_4001): choline ABC transporter, periplasmic binding family protein [K02002]
OI25_4007: substrate binding domain of ABC-type glycine betaine transport system family protein [K02002]
choX (OI25_4030): choline ABC transporter, periplasmic binding family protein [K02002]
choX (OI25_6580): choline ABC transporter, periplasmic binding family protein [K02002]
choW (OI25_4032): choline ABC transporter, permease protein [K02001]
proV (OI25_4033): glycine betaine/L-proline transport ATP binding subunit [K02000; EC 7.6.2.9]
OI25_5407: substrate binding domain of ABC-type glycine betaine transport system family protein [K05845]
OI25_5406: binding--dependent transport system inner membrane component family protein [K05846]
OI25_5408: binding--dependent transport system inner membrane component family protein [K05846]
proV (OI25_5405): glycine betaine/L-proline transport ATP binding subunit [K05847; EC 7.6.2.9]
OI25_2175: ABC transporter family protein [K10111; EC 7.5.2.-]
OI25_6656: ABC transporter family protein [K10111; EC 7.5.2.-]
OI25_4497: ABC transporter family protein [K10112; EC 7.5.2.-]
OI25_4949: ABC transporter family protein [K10112; EC 7.5.2.-]
OI25_5777: ABC transporter family protein [K10112; EC 7.5.2.-]
OI25_6125: ABC transporter family protein [K10112; EC 7.5.2.-]
OI25_699: ABC transporter family protein [K10112; EC 7.5.2.-]
OI25_2171: bacterial extracellular solute-binding family protein [K10227]
OI25_2172: binding--dependent transport system inner membrane component family protein [K10228]
OI25_2173: binding--dependent transport system inner membrane component family protein [K10229]
OI25_1841: toluene tolerance, Ttg2 family protein [K07323]
OI25_5484: toluene tolerance, Ttg2 family protein [K07323]
OI25_1209: mce related family protein [K02067]
mlaD (OI25_1839): outer membrane lipid asymmetry maintenance protein MlaD [K02067]
OI25_1211: ABC transport permease subunit [K02066]
OI25_1838: ABC transport permease subunit [K02066]
OI25_1842: STAS domain protein [K07122]
OI25_1210: ABC transporter family protein [K02065]
OI25_1837: ABC transporter family protein [K02065]
OI25_2798: basic membrane family protein [K07335]
OI25_3238: basic membrane family protein [K07335]
OI25_3684: basic membrane family protein [K07335]
OI25_3984: basic membrane family protein [K07335]
OI25_7102: basic membrane family protein [K07335]
OI25_3236: branched-chain amino acid transport system / permease component family protein [K23535]
OI25_7101: branched-chain amino acid transport system / permease component family protein [K23535]
OI25_7106: branched-chain amino acid transport system / permease component family protein [K23535]
OI25_3237: branched-chain amino acid transport system / permease component family protein [K23536]
OI25_7100: branched-chain amino acid transport system / permease component family protein [K23536]
OI25_7105: branched-chain amino acid transport system / permease component family protein [K23536]
OI25_3235: ABC transporter family protein [K23537]
OI25_7098: ABC transporter family protein [K23537]
OI25_4500: bacterial extracellular solute-binding family protein [K17315]
OI25_702: bacterial extracellular solute-binding family protein [K17315]
OI25_4499: binding--dependent transport system inner membrane component family protein [K17316]
OI25_701: binding--dependent transport system inner membrane component family protein [K17316]
OI25_4498: binding--dependent transport system inner membrane component family protein [K17317]
OI25_700: binding--dependent transport system inner membrane component family protein [K17317]
OI25_2180: periplasmic binding domain protein [K10439]
OI25_3293: periplasmic binding domain protein [K10439]
OI25_4477: periplasmic binding domain protein [K10439]
OI25_4692: periplasmic binding domain protein [K10439]
OI25_5373: periplasmic binding domain protein [K10439]
OI25_6289: periplasmic binding domain protein [K10439]
OI25_6668: periplasmic binding domain protein [K10439]
OI25_6767: periplasmic binding domain protein [K10439]
OI25_765: periplasmic binding domain protein [K10439]
OI25_2182: branched-chain amino acid transport system / permease component family protein [K10440]
OI25_4476: branched-chain amino acid transport system / permease component family protein [K10440]
OI25_4693: branched-chain amino acid transport system / permease component family protein [K10440]
OI25_6670: branched-chain amino acid transport system / permease component family protein [K10440]
OI25_6768: branched-chain amino acid transport system / permease component family protein [K10440]
OI25_766: branched-chain amino acid transport system / permease component family protein [K10440]
OI25_2181: ABC transporter family protein [K10441; EC 7.5.2.7]
OI25_4475: ABC transporter family protein [K10441; EC 7.5.2.7]
OI25_4694: ABC transporter family protein [K10441; EC 7.5.2.7]
OI25_6669: ABC transporter family protein [K10441; EC 7.5.2.7]
OI25_6769: ABC transporter family protein [K10441; EC 7.5.2.7]
ccmA (OI25_767): heme ABC exporter, ATP-binding protein CcmA [K10441; EC 7.5.2.7]
OI25_1481: periplasmic binding domain protein [K10537]
OI25_2005: periplasmic binding domain protein [K10537]
OI25_1479: branched-chain amino acid transport system / permease component family protein [K10538]
OI25_2007: branched-chain amino acid transport system / permease component family protein [K10538]
araG (OI25_1480): arabinose import ATP-binding protein AraG [K10539; EC 7.5.2.12]
OI25_2006: ABC transporter family protein [K10539; EC 7.5.2.12]
OI25_1316: periplasmic binding domain protein [K23508]
OI25_4309: periplasmic binding domain protein [K23508]
OI25_1318: branched-chain amino acid transport system / permease component family protein [K23509]
OI25_1319: branched-chain amino acid transport system / permease component family protein [K23509]
OI25_4306: branched-chain amino acid transport system / permease component family protein [K23509]
OI25_4307: branched-chain amino acid transport system / permease component family protein [K23509]
ccmA (OI25_1317): heme ABC exporter, ATP-binding protein CcmA [K10820; EC 7.5.2.9]
ccmA (OI25_4308): heme ABC exporter, ATP-binding protein CcmA [K10820; EC 7.5.2.9]
xylF (OI25_5186): D-xylose ABC transporter, D-xylose-binding protein [K10543]
OI25_5184: branched-chain amino acid transport system / permease component family protein [K10544]
xylG (OI25_5185): D-xylose ABC transporter, ATP-binding protein [K10545; EC 7.5.2.10]
OI25_6648: periplasmic binding domain protein [K10552]
OI25_6647: branched-chain amino acid transport system / permease component family protein [K10553]
OI25_6646: miro-like family protein [K10554]
rhaS (OI25_6832): rhamnose ABC transporter, rhamnose-binding protein [K10559]
OI25_6830: branched-chain amino acid transport system / permease component family protein [K10560]
OI25_6831: branched-chain amino acid transport system / permease component family protein [K10561]
OI25_6829: ABC transporter family protein [K10562; EC 7.5.2.-]
OI25_1898: bacterial extracellular solute-binding family protein [K05813]
OI25_1897: binding--dependent transport system inner membrane component family protein [K05814]
OI25_1896: binding--dependent transport system inner membrane component family protein [K05815]
OI25_1895: ABC transporter family protein [K05816; EC 7.6.2.10]
pstS (OI25_2567): phosphate ABC transporter, phosphate-binding protein PstS [K02040]
pstS (OI25_7646): phosphate ABC transporter, phosphate-binding protein PstS [K02040]
pstC (OI25_2568): phosphate ABC transporter, permease protein PstC [K02037]
pstA (OI25_2569): phosphate ABC transporter, permease protein PstA [K02038]
pstB (OI25_2570): phosphate ABC transporter, ATP-binding protein [K02036; EC 7.3.2.1]
phnD (OI25_6589): phosphonate ABC transporter, periplasmic phosphonate binding protein [K02044]
phnE (OI25_6588): phosphonate ABC transporter, permease protein PhnE [K02042]
phnC (OI25_6590): phosphonate ABC transporter, ATP-binding protein [K02041; EC 7.3.2.2]
OI25_1403: bacterial extracellular solute-binding s, 3 family protein [K10013]
OI25_155: lysine-arginine-ornithine-binding periplasmic family protein [K10013]
OI25_5540: bacterial extracellular solute-binding s, 3 family protein [K10013]
OI25_5930: lysine-arginine-ornithine-binding periplasmic family protein [K10013]
OI25_6282: lysine-arginine-ornithine-binding periplasmic family protein [K10013]
OI25_6522: lysine-arginine-ornithine-binding periplasmic family protein [K10013]
OI25_166: amino ABC transporter, permease, 3-TM region, His/Glu/Gln/Arg/opine family domain protein [K10015]
OI25_648: amino ABC transporter, permease, 3-TM region, His/Glu/Gln/Arg/opine family domain protein [K10015]
OI25_167: amino ABC transporter, permease, 3-TM region, His/Glu/Gln/Arg/opine family domain protein [K10016]
OI25_647: amino ABC transporter, permease, 3-TM region, His/Glu/Gln/Arg/opine family domain protein [K10016]
OI25_165: ABC transporter family protein [K10017; EC 7.4.2.1]
OI25_649: ABC transporter family protein [K10017; EC 7.4.2.1]
OI25_646: lysine-arginine-ornithine-binding periplasmic family protein [K10014]
OI25_5862: bacterial extracellular solute-binding s, 3 family protein [K10036]
OI25_5861: amino ABC transporter, permease, 3-TM region, His/Glu/Gln/Arg/opine family domain protein [K10037]
OI25_5860: ABC transporter family protein [K10038; EC 7.4.2.1]
OI25_2048: bacterial extracellular solute-binding s, 3 family protein [K10001]
OI25_2050: amino ABC transporter, permease, 3-TM region, His/Glu/Gln/Arg/opine family domain protein [K10002]
OI25_2049: amino ABC transporter, permease, 3-TM region, His/Glu/Gln/Arg/opine family domain protein [K10003]
OI25_2051: ABC transporter family protein [K10004; EC 7.4.2.1]
OI25_4282: bacterial extracellular solute-binding s, 3 family protein [K10018]
OI25_4280: amino ABC transporter, permease, 3-TM region, His/Glu/Gln/Arg/opine family domain protein [K10019]
OI25_4281: amino ABC transporter, permease, 3-TM region, His/Glu/Gln/Arg/opine family domain protein [K10020]
OI25_4279: ABC transporter family protein [K10021; EC 7.4.2.1]
OI25_2724: bacterial extracellular solute-binding s, 3 family protein [K02424]
OI25_3805: bacterial extracellular solute-binding s, 3 family protein [K02424]
OI25_2725: amino ABC transporter, permease, 3-TM region, His/Glu/Gln/Arg/opine family domain protein [K10009]
OI25_3806: amino ABC transporter, permease, 3-TM region, His/Glu/Gln/Arg/opine family domain protein [K10009]
OI25_2726: ABC transporter family protein [K10010; EC 7.4.2.1]
OI25_1219: periplasmic binding domain protein [K01999]
OI25_1306: receptor ligand binding region family protein [K01999]
OI25_1528: periplasmic binding domain protein [K01999]
OI25_1531: receptor ligand binding region family protein [K01999]
OI25_1532: receptor ligand binding region family protein [K01999]
OI25_1557: receptor ligand binding region family protein [K01999]
OI25_185: receptor ligand binding region family protein [K01999]
OI25_2278: receptor ligand binding region family protein [K01999]
OI25_3023: receptor ligand binding region family protein [K01999]
OI25_320: receptor ligand binding region family protein [K01999]
OI25_4044: periplasmic binding domain protein [K01999]
OI25_4222: receptor ligand binding region family protein [K01999]
OI25_440: periplasmic binding domain protein [K01999]
OI25_4986: periplasmic binding domain protein [K01999]
OI25_5165: receptor ligand binding region family protein [K01999]
OI25_6351: periplasmic binding domain protein [K01999]
OI25_6651: receptor ligand binding region family protein [K01999]
OI25_7013: receptor ligand binding region family protein [K01999]
OI25_7293: periplasmic binding domain protein [K01999]
OI25_758: receptor ligand binding region family protein [K01999]
OI25_1529: branched-chain amino acid transport system / permease component family protein [K01997]
OI25_1533: branched-chain amino acid transport system / permease component family protein [K01997]
OI25_2279: branched-chain amino acid transport system / permease component family protein [K01997]
OI25_2605: branched-chain amino acid transport system / permease component family protein [K01997]
OI25_3024: branched-chain amino acid transport system / permease component family protein [K01997, K01998]
OI25_321: branched-chain amino acid transport system / permease component family protein [K01997]
OI25_4040: branched-chain amino acid transport system / permease component family protein [K01997]
OI25_4221: branched-chain amino acid transport system / permease component family protein [K01997, K01998]
OI25_6345: branched-chain amino acid transport system / permease component family protein [K01997, K01998]
OI25_7291: branched-chain amino acid transport system / permease component family protein [K01997]
OI25_1530: branched-chain amino acid transport system / permease component family protein [K01998]
OI25_1534: branched-chain amino acid transport system / permease component family protein [K01995, K01998]
OI25_2280: branched-chain amino acid transport system / permease component family protein [K01998]
OI25_2606: branched-chain amino acid transport system / permease component family protein [K01998]
OI25_322: branched-chain amino acid transport system / permease component family protein [K01995, K01998]
OI25_4041: branched-chain amino acid transport system / permease component family protein [K01998]
OI25_7292: branched-chain amino acid transport system / permease component family protein [K01998]
OI25_1526: ABC transporter family protein [K01995]
OI25_2281: ABC transporter family protein [K01995]
OI25_2607: ABC transporter family protein [K01995]
OI25_3025: ABC transporter family protein [K01995]
OI25_4042: ABC transporter family protein [K01995]
OI25_4220: ABC transporter family protein [K01995]
OI25_6346: ABC transporter family protein [K01995]
OI25_7289: ABC transporter family protein [K01995]
OI25_1527: ABC transporter family protein [K01996]
OI25_1535: ABC transporter family protein [K01996]
OI25_2282: ABC transporter family protein [K01996]
OI25_2608: ABC transporter family protein [K01996]
OI25_3026: ABC transporter family protein [K01996]
OI25_323: ABC transporter family protein [K01996]
OI25_4043: ABC transporter family protein [K01996]
OI25_4219: branched chain amino acid ABC transporter, ATP-binding protein [K01996]
OI25_6347: ABC transporter family protein [K01996]
OI25_7290: ABC transporter family protein [K01996]
OI25_1145: lipo, YaeC family protein [K02073]
OI25_2434: lipo, YaeC family protein [K02073]
OI25_6520: lipo, YaeC family protein [K02073]
OI25_6603: NLPA lipofamily protein [K02073]
OI25_75: NLPA lipofamily protein [K02073]
OI25_2433: binding--dependent transport system inner membrane component family protein [K02072]
OI25_6606: binding--dependent transport system inner membrane component family protein [K02072]
OI25_2432: ABC transporter family protein [K02071]
OI25_6605: ABC transporter family protein [K02071]
OI25_4192: periplasmic binding domain protein [K11959]
OI25_4985: periplasmic binding domain protein [K11959]
OI25_777: periplasmic binding domain protein [K11959]
urtB (OI25_4191): urea ABC transporter, permease protein UrtB [K11960]
urtB (OI25_4984): urea ABC transporter, permease protein UrtB [K11960]
urtB (OI25_778): urea ABC transporter, permease protein UrtB [K11960]
urtC (OI25_4190): urea ABC transporter, permease protein UrtC [K11961]
urtC (OI25_4983): urea ABC transporter, permease protein UrtC [K11961]
urtC (OI25_779): urea ABC transporter, permease protein UrtC [K11961]
urtD (OI25_4189): urea ABC transporter, ATP-binding protein UrtD [K11962]
urtD (OI25_4982): urea ABC transporter, ATP-binding protein UrtD [K11962]
urtD (OI25_780): urea ABC transporter, ATP-binding protein UrtD [K11962]
urtE (OI25_4188): urea ABC transporter, ATP-binding protein UrtE [K11963]
urtE (OI25_4981): urea ABC transporter, ATP-binding protein UrtE [K11963]
urtE (OI25_781): urea ABC transporter, ATP-binding protein UrtE [K11963]
OI25_6426: bacterial extracellular solute-binding s, 5 Middle family protein [K15580]
OI25_6425: binding--dependent transport system inner membrane component family protein [K15581]
OI25_6424: binding--dependent transport system inner membrane component family protein [K15582]
OI25_6423: hypothetical protein [K15583]
OI25_6422: hypothetical protein [K10823]
OI25_1233: bacterial extracellular solute-binding s, 5 Middle family protein [K12368]
OI25_1668: bacterial extracellular solute-binding s, 5 Middle family protein [K12368]
OI25_1669: bacterial extracellular solute-binding s, 5 Middle family protein [K12368]
OI25_1670: binding--dependent transport system inner membrane component family protein [K12369]
OI25_1671: binding--dependent transport system inner membrane component family protein [K12370]
OI25_1672: hypothetical protein [K12371]
OI25_1673: hypothetical protein [K12372]
OI25_2293: bacterial extracellular solute-binding s, 5 Middle family protein [K13889]
OI25_2294: binding--dependent transport system inner membrane component family protein [K13890]
OI25_2295: binding--dependent transport system inner membrane component family protein [K13891]
nikE (OI25_2292): nickel import ATP-binding protein NikE [K13892]
OI25_288: bacterial extracellular solute-binding s, 5 Middle family protein [K13893]
OI25_3093: bacterial extracellular solute-binding s, 5 Middle family protein [K13893]
OI25_287: binding--dependent transport system inner membrane component family protein [K13894]
OI25_3094: binding--dependent transport system inner membrane component family protein [K13894]
OI25_286: binding--dependent transport system inner membrane component family protein [K13895]
OI25_3095: binding--dependent transport system inner membrane component family protein [K13895]
nikE (OI25_285): nickel import ATP-binding protein NikE [K13896]
nikE (OI25_3096): nickel import ATP-binding protein NikE [K13896]
OI25_6229: periplasmic binding family protein [K23227]
OI25_6227: fecCD transport family protein [K23228]
OI25_6226: ABC transporter family protein [K10829; EC 7.2.2.16]
OI25_825: ABC-2 type transporter family protein [K09690]
OI25_824: ABC transporter family protein [K09691; EC 7.5.2.14]
OI25_3315: ABC-2 type transporter, NodJ family protein [K09694]
nodI (OI25_3316): nodulation ABC transporter NodI [K09695]
OI25_2865: liporeleasing system, transmembrane, LolC/E family protein [K09808]
lolD (OI25_2866): liporeleasing system, ATP-binding protein [K09810; EC 7.6.2.-]
ccmC (OI25_6446): heme exporter CcmC family protein [K02195]
ccmB (OI25_6445): heme exporter protein CcmB [K02194]
ccmA (OI25_6444): heme ABC exporter, ATP-binding protein CcmA [K02193; EC 7.6.2.5]
lptF (OI25_747): LPS export ABC transporter permease LptF [K07091]
lptG (OI25_748): LPS export ABC transporter permease LptG [K11720]
lptB (OI25_1107): LPS export ABC transporter ATP-binding protein [K06861; EC 7.5.2.5]
msbA (OI25_506): lipid A export permease/ATP-binding protein MsbA [K11085; EC 7.5.2.6]
OI25_6185: ABC transporter family protein [K11004]
OI25_1036: ABC transporter family protein [K24821]
OI25_6230: cyclic peptide transporter family protein [K06160]
OI25_1832: ABC transporter family protein [K02471]

Compounds on the reference map, across all species
Orthophosphate; L-Glutamate; D-Glucose; Heme; Manganese; Glycine; Zinc cation; L-Alanine; L-Lysine; L-Aspartate; Glutathione; Sulfate; L-Arginine; L-Glutamine; L-Serine; Copper; L-Ornithine; L-Phenylalanine; Urea; Nitrite; Sucrose; sn-Glycerol 3-phosphate; D-Fructose; Oligopeptide; Dipeptide; Choline; Glycerol; Biotin; D-Ribose; L-Leucine; Putrescine; L-Histidine; myo-Inositol; N-Acetyl-D-glucosamine; L-Proline; L-Amino acid; D-Mannose; Cobalt ion; D-Xylose; L-Valine; Cellobiose; L-Threonine; Maltose; Adenosine; Lactose; Nitrate; Taurine; Riboflavin; L-Arabinose; HCO3-; Nickel; Inosine; Uridine; Spermidine; Thiosulfate; Deoxyguanosine; D-Galacturonate; Lipopolysaccharide; Thiamine; Xylitol; Guanosine; Mannitol; L-Isoleucine; 5-Aminolevulinate; Pectate; Cytidine; Carnitine; L-Cystine; Raffinose; Erythritol; Deoxyuridine; Deoxyadenosine; Betaine; D-Sorbitol; D-Methionine; Phospholipid; Deoxycytidine; Choline sulfate; Cyclomaltodextrin; alpha,alpha-Trehalose; Orthophosphoric monoester; Hydroxyproline; Inositol 1-phosphate; 4-Trimethylammoniobutanoate; 4-Amino-5-hydroxymethyl-2-methylpyrimidine; Sodium cation; Cyanate; D-Allose; Phthalate; Xylobiose; Bacitracin; Chitobiose; Nopaline; D-Rhamnose; Xanthosine; Lipoprotein; Maltotriose; Maltodextrin; Oleandomycin; Isomaltotriose; Digalacturonate; 2-Aminoethylphosphonate; Galactose oligosaccharide; Methyl beta-D-galactoside; (E)-4-(Trimethylammonio)but-2-enoate; Octopine; Ciprofloxacin; Melibiose; Deoxyinosine; Vitamin B12; Fe(III)hydroxamate; Fe(III)dicitrate; Fe-enterobactin; Molybdate; Norfloxacin; Capsular polysaccharide; Lipo-oligosaccharide; Teichoic acid; Hemine; Sparfloxacin; Moxifloxacin; Polymyxin B; Colistin sulfate; Fe2+; Fe3+; Alkanesulfonate; Coelichelin; AI-2; Mannopine; Nickel(2+); N-Formyl-4-amino-5-aminomethyl-2-methylpyrimidine; alpha-1,5-L-Arabinobiose; alpha-1,5-L-Arabinotriose; alpha-1,5-L-Arabinotetraose; Aldotetraouronic acid; Tungstate; D-Galactofuranose; S-Methyl-L-cysteine; Maltotetraose
